Acetyl-CoA biosynthesis in Maribrevibacterium harenarium

Class: Metabolic intermediate biosynthesis. Proteins placed by automatic annotation (unreviewed entries).

Sub-pathway: acetyl-CoA from acetate
Step 1 of 2: acetate kinase (EC 2.7.2.1). Genes: ackA (FJM67_00760, A0A501X558)
  acetate + ATP = acetyl phosphate + ADP [RHEA:11352]
Step 2 of 2: phosphate acetyltransferase (EC 2.3.1.8). Genes: FJM67_00755 (A0A501X594)
  acetyl-CoA + phosphate = acetyl phosphate + CoA [RHEA:19521]
